Organism: Paracoccus aminovorans. Proteins placed by automatic annotation (unreviewed entries).

Member: acyl phosphate:glycerol-3-phosphate acyltransferase (EC 2.3.1.275). Genes: plsY (SAMN04488021_11264, A0A1I3A436)
  an acyl phosphate + sn-glycerol 3-phosphate = a 1-acyl-sn-glycero-3-phosphate + phosphate [RHEA:34075]
Member: phosphate acyltransferase (EC 2.3.1.274). Genes: plsX (SAMN04488021_11510, A0A1I3AHG2)
  a fatty acyl-[ACP] + phosphate = an acyl phosphate + holo-[ACP] [RHEA:42292]

Pathway: phospholipid metabolism (lipid metabolism) in Paracoccus aminovorans.
